Organism: Actinomyces weissii. Proteins placed by automatic annotation (unreviewed entries).

Sub-pathway: D-fructose 6-phosphate from N-acetylneuraminate
Step 3 of 5: N-acylglucosamine-6-phosphate 2-epimerase (EC 5.1.3.9). Genes: nanE (JG540_03670, A0A7T7MAK5)
  an N-acyl-D-glucosamine 6-phosphate = an N-acyl-D-mannosamine 6-phosphate [RHEA:23932]
Step 5 of 5: glucosamine-6-phosphate deaminase (EC 3.5.99.6). Genes: nagB (JG540_03690, A0A7T7MAP3)
  alpha-D-glucosamine 6-phosphate + H2O = beta-D-fructose 6-phosphate + NH4(+) [RHEA:12172]

Pathway: N-acetylneuraminate degradation (amino-sugar metabolism) in Actinomyces weissii.
